Paulownia witches-broom phytoplasma Zhengzhou
=============================================

Carbohydrate-active enzymes of this genome, by CAZy family (locus or protein name [GenBank protein]).
Taxonomy ID: 39647
Lineage: cellular organisms; Bacteria; Bacillati; Mycoplasmatota; Mollicutes; Acholeplasmatales; Acholeplasmataceae; Candidatus Phytoplasma; 16SrI (Aster yellows group); Paulownia witches'-broom phytoplasma
Glycoside Hydrolases (GH) in 2 proteins; GlycosylTransferases (GT) in 3 proteins

GH13 (2): HGD80_02380 (fragment) [QYC30693.1]; HGD80_02455 (fragment) [QYC30701.1]
GT4 (3): HGD80_03340 (fragment) [QYC30811.1]; HGD80_03345 (fragment) [QYC30812.1]; HGD80_03350 (fragment) [QYC31413.1]